DNA replication in Eudyptes filholi

Class: Genetic information processing. Proteins placed by automatic annotation (unreviewed entries).

Member: ribonucleoside-diphosphate reductase (EC 1.17.4.1). Genes: RRM1 (FQV13_0009837, A0A8K0BV63)
  a 2'-deoxyribonucleoside 5'-diphosphate + [thioredoxin]-disulfide + H2O = a ribonucleoside 5'-diphosphate + [thioredoxin]-dithiol [RHEA:23252]
